One subsystem of EMBL GEMs Nonomuraea pusilla DSM 43357, a genome-scale metabolic model of Nonomuraea pusilla DSM 43357: 4 reactions and 8 genes.
The model file names no subsystems; reactions are grouped by the subsystem or pathway that their identifiers have in BiGG, VMH, KEGG or MetaCyc, so a group may be only a fragment of its pathway.

1. Methylglyoxal synthase, EC 4.2.3.3
   Dihydroxyacetone phosphate => Methylglyoxal + Phosphate  (cytosol)
   Genes: WP_055505733.1 (can also be spontaneous)

2. Aldose reductase (methylglyoxal), EC 1.1.1.-
   H+ + Methylglyoxal + NADPH => Acetol + NADP+  (cytosol)
   Genes: WP_055502784.1 or WP_055509487.1

3. Lactoylglutathione lyase, EC 4.4.1.5
   Reduced glutathione + Methylglyoxal => (R)-S-Lactoylglutathione  (cytosol)
   Genes: WP_055503552.1 or WP_055506213.1

4. Hydroxyacylglutathione hydrolase, EC 3.1.2.6
   H2O + (R)-S-Lactoylglutathione => Reduced glutathione + H+ + D-Lactate  (cytosol)
   Genes: WP_055505550.1 or WP_091097972.1 or WP_091101170.1

Subsystem: Methylglyoxal Metabolism